# Lysine biosynthesis - Endozoicomonas euniceicola
KEGG pathway eei00300
Organism: Endozoicomonas euniceicola (Prokaryotes > Bacteria > other Gammaproteobacteria > Endozoicomonas)
Projected from a reference pathway through KEGG orthologs, so not all of it need apply to this organism.
Class: Metabolism > Amino acid metabolism

Lysine biosynthesis, succinyl-DAP pathway, aspartate => lysine (module M00016, complete in this genome)
(1) L-Aspartate => 4-Phospho-L-aspartate. ATP + L-Aspartate <=> ADP + 4-Phospho-L-aspartate (R00480, EC 2.7.2.4). Catalysed by aspartate kinase: NX720_22625.
(2) 4-Phospho-L-aspartate => L-Aspartate 4-semialdehyde. L-Aspartate 4-semialdehyde + Orthophosphate + NADP+ <=> 4-Phospho-L-aspartate + NADPH + H+ (R02291, EC 1.2.1.11). Catalysed by aspartate-semialdehyde dehydrogenase: asd (NX720_00510), NX720_00495.
(3) L-Aspartate 4-semialdehyde => (2S,4S)-4-Hydroxy-2,3,4,5-tetrahydrodipicolinate. L-Aspartate 4-semialdehyde + Pyruvate <=> (2S,4S)-4-Hydroxy-2,3,4,5-tetrahydrodipicolinate + H2O (R10147, EC 4.3.3.7). Catalysed by 4-hydroxy-tetrahydrodipicolinate synthase: dapA (NX720_02260).
(4) (2S,4S)-4-Hydroxy-2,3,4,5-tetrahydrodipicolinate => 2,3,4,5-Tetrahydrodipicolinate. 2,3,4,5-Tetrahydrodipicolinate + NAD+ + H2O <=> (2S,4S)-4-Hydroxy-2,3,4,5-tetrahydrodipicolinate + NADH + H+ (R04198, EC 1.17.1.8). Catalysed by 4-hydroxy-tetrahydrodipicolinate reductase: dapB (NX720_14860). Alternatively: 2,3,4,5-Tetrahydrodipicolinate + NADP+ + H2O <=> (2S,4S)-4-Hydroxy-2,3,4,5-tetrahydrodipicolinate + NADPH + H+ (R04199, EC 1.17.1.8). Catalysed by 4-hydroxy-tetrahydrodipicolinate reductase: dapB.
(5) 2,3,4,5-Tetrahydrodipicolinate => N-Succinyl-2-L-amino-6-oxoheptanedioate. Succinyl-CoA + 2,3,4,5-Tetrahydrodipicolinate + H2O <=> CoA + N-Succinyl-2-L-amino-6-oxoheptanedioate (R04365, EC 2.3.1.117). Catalysed by 2,3,4,5-tetrahydropyridine-2,6-dicarboxylate N-succinyltransferase: dapD (NX720_04525).
(6) N-Succinyl-2-L-amino-6-oxoheptanedioate <=> N-Succinyl-LL-2,6-diaminoheptanedioate. N-Succinyl-LL-2,6-diaminoheptanedioate + 2-Oxoglutarate <=> N-Succinyl-2-L-amino-6-oxoheptanedioate + L-Glutamate (R04475, EC 2.6.1.17). Catalysed by acetylornithine/N-succinyldiaminopimelate aminotransferase: NX720_05760.
(7) N-Succinyl-LL-2,6-diaminoheptanedioate => LL-2,6-Diaminoheptanedioate. N-Succinyl-LL-2,6-diaminoheptanedioate + H2O <=> Succinate + LL-2,6-Diaminoheptanedioate (R02734, EC 3.5.1.18). Catalysed by succinyl-diaminopimelate desuccinylase: dapE (NX720_17025).
(8) LL-2,6-Diaminoheptanedioate <=> meso-2,6-Diaminoheptanedioate (R02735, EC 5.1.1.7). Catalysed by diaminopimelate epimerase: dapF (NX720_12920).
(9) meso-2,6-Diaminoheptanedioate => L-Lysine. meso-2,6-Diaminoheptanedioate <=> L-Lysine + CO2 (R00451, EC 4.1.1.20). Catalysed by diaminopimelate decarboxylase: lysA (NX720_12915), NX720_08795.

Further reactions
- meso-2,6-Diaminoheptanedioate => UDP-N-acetylmuramoyl-L-alanyl-gamma-D-glutamyl-meso-2,6-diaminopimelate. ATP + UDP-N-acetylmuramoyl-L-alanyl-D-glutamate + meso-2,6-Diaminoheptanedioate <=> ADP + Orthophosphate + UDP-N-acetylmuramoyl-L-alanyl-gamma-D-glutamyl-meso-2,6-diaminopimelate (R02788, EC 6.3.2.13). Catalysed by UDP-N-acetylmuramoyl-L-alanyl-D-glutamate--2,6-diaminopimelate ligase: NX720_03075.
- UDP-N-acetylmuramoyl-L-alanyl-gamma-D-glutamyl-meso-2,6-diaminopimelate => UDP-N-acetylmuramoyl-L-alanyl-D-glutamyl-6-carboxy-L-lysyl-D-alanyl-D-alanine. ATP + UDP-N-acetylmuramoyl-L-alanyl-gamma-D-glutamyl-meso-2,6-diaminopimelate + D-Alanyl-D-alanine <=> ADP + Orthophosphate + UDP-N-acetylmuramoyl-L-alanyl-D-glutamyl-6-carboxy-L-lysyl-D-alanyl-D-alanine (R04617, EC 6.3.2.10). Catalysed by UDP-N-acetylmuramoyl-tripeptide--D-alanyl-D-alanine ligase: NX720_03070.
- L-Homoserine <=> L-Aspartate 4-semialdehyde. L-Homoserine + NAD+ <=> L-Aspartate 4-semialdehyde + NADH + H+ (R01773, EC 1.1.1.3). Catalysed by homoserine dehydrogenase: NX720_22465.
- L-Homoserine <=> L-Aspartate 4-semialdehyde. L-Homoserine + NADP+ <=> L-Aspartate 4-semialdehyde + NADPH + H+ (R01775, EC 1.1.1.3). Catalysed by homoserine dehydrogenase: NX720_22465.

Modules complete in this genome
- Lysine biosynthesis, succinyl-DAP pathway, aspartate => lysine (M00016)
